Organism: Acer truncatum
Source: MapMan bin assignment (PLAZA 5.0)

Genes assigned to this bin (1):
- Atru.chr9.401

MapMan bin: Secondary metabolism > phenolics > flavonoid biosynthesis > dihydroflavonols > flavonoid 3'-hydroxylase
Identifier: 9.2.2.5.1
Parent bin: Secondary metabolism > phenolics > flavonoid biosynthesis > dihydroflavonols
